DNAJC17: predicted functional interactions
Reactome functional interaction network. Organism: Homo sapiens.

DNAJC17 has a predicted functional interaction (classifier score) with CBX5 (0.91), PCGF6 (0.91), SNW1 (0.89), TFIP11 (0.93).